D-alanine biosynthesis in Rhizobium aethiopicum

Class: Amino-acid biosynthesis. Proteins placed by automatic annotation (unreviewed entries).

Sub-pathway: D-alanine from L-alanine
Step 1 of 1: alanine racemase (EC 5.1.1.1). Genes: GGD53_000505 (A0A7W6MD83), GGD53_004788 (A0A7W6VR37)
  L-alanine = D-alanine [RHEA:20249]
